# Proteasome - Pocillopora damicornis (lace coral)
KEGG pathway pdam03050
Organism: Pocillopora damicornis (lace coral) (Eukaryotes > Animals > other Eumetazoa > Cnidarians)
Projected from a reference pathway through KEGG orthologs, so not all of it need apply to this organism.
Class: Genetic Information Processing > Folding, sorting and degradation

## Genes
  113668518: 26S proteasome non-ATPase regulatory subunit 3-like [K03033]
  113686276: 26S proteasome non-ATPase regulatory subunit 9-like [K06693]
  113666188: 26S proteasome non-ATPase regulatory subunit 12-like [K03035]
  113673200: 26S proteasome non-ATPase regulatory subunit 11-like [K03036]
  113686539: 26S proteasome non-ATPase regulatory subunit 6-like [K03037]
  113682183: 26S proteasome non-ATPase regulatory subunit 7-like [K03038]
  113673420: 26S proteasome non-ATPase regulatory subunit 13-like [K03039]
  113672794: 26S proteasome non-ATPase regulatory subunit 14 [K03030]
  113667175: 26S proteasome non-ATPase regulatory subunit 8-like [K03031]
  113675956: 26S proteasome complex subunit SEM1-like [K10881]
  113666204: 26S proteasome non-ATPase regulatory subunit 4-like [K03029]
  113680725: 26S proteasome non-ATPase regulatory subunit 2-like [K03028]
  113676578: 26S proteasome non-ATPase regulatory subunit 1-like [K03032]
  113681570: 26S proteasome non-ATPase regulatory subunit 1-like [K03032]
  113677994: proteasomal ubiquitin receptor ADRM1-A-like [K06691]
  113666122: 26S proteasome regulatory subunit 7 [K03061]
  113668364: 26S proteasome regulatory subunit 4 isoform X1 [K03062]
  113664733: 26S proteasome regulatory subunit 8 [K03066]
  113676274: 26S proteasome regulatory subunit 10B [K03064]
  113666451: 26S proteasome regulatory subunit 6A-B [K03065]
  113675303: 26S proteasome regulatory subunit 6B isoform X1 [K03063]
  113678380: proteasome activator complex subunit 3-like [K06698]
  113671081: proteasome activator complex subunit 4-like [K06699]
  113667246: proteasome subunit alpha type-6 [K02730; EC 3.4.25.1]
  113675914: proteasome subunit alpha type-2 [K02726; EC 3.4.25.1]
  113680617: proteasome subunit alpha type-7-like [K02731; EC 3.4.25.1]
  113672522: proteasome subunit alpha type-5-like [K02729; EC 3.4.25.1]
  113683570: proteasome subunit alpha type-1-like [K02725; EC 3.4.25.1]
  113684925: proteasome subunit alpha type-3-like [K02727; EC 3.4.25.1]
  113675813: proteasome subunit beta type-6-like [K02738; EC 3.4.25.1]
  113673819: proteasome subunit beta type-7-like [K02739; EC 3.4.25.1]
  113671522: proteasome subunit beta type-3-like [K02735; EC 3.4.25.1]
  113681549: proteasome subunit beta type-2-like [K02734; EC 3.4.25.1]
  113668874: proteasome subunit beta type-5-like [K02737; EC 3.4.25.1]
  113677004: proteasome subunit beta type-1-like [K02732; EC 3.4.25.1]
  113668314: proteasome subunit beta type-4-like [K02736; EC 3.4.25.1]
  113670464: proteasome inhibitor PI31 subunit-like isoform X1 [K06700]
  113670660: proteasome maturation protein-like [K11599]
